Organism: Mus musculus (translated from human by orthology)

Regulation collected from pathway and interaction resources:
Foxa2 (Hepatocyte nuclear factor 3-beta) induces transcription of [this gene product] [ExTRI, GOA, Pavlidis2021; PMID 20849957, 23254923, 24431302]
Binding partners, no direction known: Tcf12 [HINT, HuRI; PMID 33961781]; Tcf4 [HINT, HuRI, IntAct; PMID 33961781, 25416956]

Target: Ferd3l
Identifier: Q923Z4
Protein name: Fer3-like protein